Peptide metabolism in Shewanella hanedai
Subsystem of Shewanella_hanedai_NWS_MAG_00004_testmultiplegenomes (TheMEMOLab/SalmonMicrobialGenomeAtlas_SMGA), a genome-scale metabolic model of Shewanella hanedai. It holds 18 reactions and 8 genes.

reaction | equation | compartment | EC | gene rule | PMID
ALAASP1c: Hydrolysis of L-alanyl-L-aspartate | L-alanyl-L-aspartate + Water <=> L-alanine + L-aspartate | cytosol | - | Shewanella_hanedai_NWS_MAG_00004__testmultiplegenomes.RAST.CDS.2636 or Shewanella_hanedai_NWS_MAG_00004__testmultiplegenomes.RAST.CDS.590 or (Shewanella_hanedai_NWS_MAG_00004__testmultiplegenomes.RAST.CDS.889 or Shewanella_hanedai_NWS_MAG_00004__testmultiplegenomes.RAST.CDS.2104) or Shewanella_hanedai_NWS_MAG_00004__testmultiplegenomes.RAST.CDS.2233 or Shewanella_hanedai_NWS_MAG_00004__testmultiplegenomes.RAST.CDS.590 or (Shewanella_hanedai_NWS_MAG_00004__testmultiplegenomes.RAST.CDS.2567 or Shewanella_hanedai_NWS_MAG_00004__testmultiplegenomes.RAST.CDS.1591 or Shewanella_hanedai_NWS_MAG_00004__testmultiplegenomes.RAST.CDS.2566) | -
ALAGLN1c: Hydrolysis of L-alanyl-L-glutamine | L-alanyl-L-glutamine + Water <=> L-alanine + L-glutamine | cytosol | - | Shewanella_hanedai_NWS_MAG_00004__testmultiplegenomes.RAST.CDS.2636 or Shewanella_hanedai_NWS_MAG_00004__testmultiplegenomes.RAST.CDS.590 or (Shewanella_hanedai_NWS_MAG_00004__testmultiplegenomes.RAST.CDS.2104 or Shewanella_hanedai_NWS_MAG_00004__testmultiplegenomes.RAST.CDS.889) or Shewanella_hanedai_NWS_MAG_00004__testmultiplegenomes.RAST.CDS.2233 or Shewanella_hanedai_NWS_MAG_00004__testmultiplegenomes.RAST.CDS.590 or (Shewanella_hanedai_NWS_MAG_00004__testmultiplegenomes.RAST.CDS.2567 or Shewanella_hanedai_NWS_MAG_00004__testmultiplegenomes.RAST.CDS.2566 or Shewanella_hanedai_NWS_MAG_00004__testmultiplegenomes.RAST.CDS.1591) | -
ALAGLU1c: Hydrolysis of L-alanyl-L-glutamate | L-alanyl-L-glutamate + Water <=> L-alanine + L-glutamate | cytosol | - | Shewanella_hanedai_NWS_MAG_00004__testmultiplegenomes.RAST.CDS.2636 or Shewanella_hanedai_NWS_MAG_00004__testmultiplegenomes.RAST.CDS.590 or (Shewanella_hanedai_NWS_MAG_00004__testmultiplegenomes.RAST.CDS.889 or Shewanella_hanedai_NWS_MAG_00004__testmultiplegenomes.RAST.CDS.2104) or Shewanella_hanedai_NWS_MAG_00004__testmultiplegenomes.RAST.CDS.2233 or Shewanella_hanedai_NWS_MAG_00004__testmultiplegenomes.RAST.CDS.590 or (Shewanella_hanedai_NWS_MAG_00004__testmultiplegenomes.RAST.CDS.2567 or Shewanella_hanedai_NWS_MAG_00004__testmultiplegenomes.RAST.CDS.1591 or Shewanella_hanedai_NWS_MAG_00004__testmultiplegenomes.RAST.CDS.2566) | -
ALAGLY1c: Hydrolysis of L-alanylglycine | L-alanylglycine + Water <=> L-alanine + Glycine | cytosol | - | Shewanella_hanedai_NWS_MAG_00004__testmultiplegenomes.RAST.CDS.2636 or Shewanella_hanedai_NWS_MAG_00004__testmultiplegenomes.RAST.CDS.590 or (Shewanella_hanedai_NWS_MAG_00004__testmultiplegenomes.RAST.CDS.2104 or Shewanella_hanedai_NWS_MAG_00004__testmultiplegenomes.RAST.CDS.889) or Shewanella_hanedai_NWS_MAG_00004__testmultiplegenomes.RAST.CDS.2233 or Shewanella_hanedai_NWS_MAG_00004__testmultiplegenomes.RAST.CDS.590 or (Shewanella_hanedai_NWS_MAG_00004__testmultiplegenomes.RAST.CDS.1591 or Shewanella_hanedai_NWS_MAG_00004__testmultiplegenomes.RAST.CDS.2566 or Shewanella_hanedai_NWS_MAG_00004__testmultiplegenomes.RAST.CDS.2567) | -
ALAHIS1c: Hydrolysis of L-alanyl-L-histidine | L-alanyl-L-histidine + Water <=> L-alanine + L-histidine | cytosol | - | Shewanella_hanedai_NWS_MAG_00004__testmultiplegenomes.RAST.CDS.2636 or Shewanella_hanedai_NWS_MAG_00004__testmultiplegenomes.RAST.CDS.590 or (Shewanella_hanedai_NWS_MAG_00004__testmultiplegenomes.RAST.CDS.2104 or Shewanella_hanedai_NWS_MAG_00004__testmultiplegenomes.RAST.CDS.889) or Shewanella_hanedai_NWS_MAG_00004__testmultiplegenomes.RAST.CDS.2233 or Shewanella_hanedai_NWS_MAG_00004__testmultiplegenomes.RAST.CDS.590 or (Shewanella_hanedai_NWS_MAG_00004__testmultiplegenomes.RAST.CDS.1591 or Shewanella_hanedai_NWS_MAG_00004__testmultiplegenomes.RAST.CDS.2566 or Shewanella_hanedai_NWS_MAG_00004__testmultiplegenomes.RAST.CDS.2567) | -
ALALEU1c: Hydrolysis of L-alanyl-L-leucine | L-alanyl-L-leucine + Water <=> L-alanine + L-leucine | cytosol | - | Shewanella_hanedai_NWS_MAG_00004__testmultiplegenomes.RAST.CDS.2636 or Shewanella_hanedai_NWS_MAG_00004__testmultiplegenomes.RAST.CDS.590 or (Shewanella_hanedai_NWS_MAG_00004__testmultiplegenomes.RAST.CDS.889 or Shewanella_hanedai_NWS_MAG_00004__testmultiplegenomes.RAST.CDS.2104) or Shewanella_hanedai_NWS_MAG_00004__testmultiplegenomes.RAST.CDS.2233 or Shewanella_hanedai_NWS_MAG_00004__testmultiplegenomes.RAST.CDS.590 or (Shewanella_hanedai_NWS_MAG_00004__testmultiplegenomes.RAST.CDS.2567 or Shewanella_hanedai_NWS_MAG_00004__testmultiplegenomes.RAST.CDS.2566 or Shewanella_hanedai_NWS_MAG_00004__testmultiplegenomes.RAST.CDS.1591) | -
ALATHR1c: Hydrolysis of L-alanyl-L-threonine | L-alanyl-L-threonine + Water <=> L-alanine + L-threonine | cytosol | - | Shewanella_hanedai_NWS_MAG_00004__testmultiplegenomes.RAST.CDS.2636 or Shewanella_hanedai_NWS_MAG_00004__testmultiplegenomes.RAST.CDS.590 or (Shewanella_hanedai_NWS_MAG_00004__testmultiplegenomes.RAST.CDS.2104 or Shewanella_hanedai_NWS_MAG_00004__testmultiplegenomes.RAST.CDS.889) or Shewanella_hanedai_NWS_MAG_00004__testmultiplegenomes.RAST.CDS.2233 or Shewanella_hanedai_NWS_MAG_00004__testmultiplegenomes.RAST.CDS.590 or (Shewanella_hanedai_NWS_MAG_00004__testmultiplegenomes.RAST.CDS.2567 or Shewanella_hanedai_NWS_MAG_00004__testmultiplegenomes.RAST.CDS.2566 or Shewanella_hanedai_NWS_MAG_00004__testmultiplegenomes.RAST.CDS.1591) | -
METALA1c: Hydrolysis of L-methionyl-L-alanine | Water + L-methionyl-L-alanine <=> L-alanine + L-methionine | cytosol | - | Shewanella_hanedai_NWS_MAG_00004__testmultiplegenomes.RAST.CDS.2636 or Shewanella_hanedai_NWS_MAG_00004__testmultiplegenomes.RAST.CDS.590 or (Shewanella_hanedai_NWS_MAG_00004__testmultiplegenomes.RAST.CDS.889 or Shewanella_hanedai_NWS_MAG_00004__testmultiplegenomes.RAST.CDS.2104) or Shewanella_hanedai_NWS_MAG_00004__testmultiplegenomes.RAST.CDS.2233 or Shewanella_hanedai_NWS_MAG_00004__testmultiplegenomes.RAST.CDS.590 or (Shewanella_hanedai_NWS_MAG_00004__testmultiplegenomes.RAST.CDS.2567 or Shewanella_hanedai_NWS_MAG_00004__testmultiplegenomes.RAST.CDS.1591 or Shewanella_hanedai_NWS_MAG_00004__testmultiplegenomes.RAST.CDS.2566) | -
GLYMET1c: Hydrolysis of Glycyl-L-methionine | Glycyl-L-methionine + Water <=> Glycine + L-methionine | cytosol | - | Shewanella_hanedai_NWS_MAG_00004__testmultiplegenomes.RAST.CDS.2636 or Shewanella_hanedai_NWS_MAG_00004__testmultiplegenomes.RAST.CDS.590 or (Shewanella_hanedai_NWS_MAG_00004__testmultiplegenomes.RAST.CDS.2104 or Shewanella_hanedai_NWS_MAG_00004__testmultiplegenomes.RAST.CDS.889) or Shewanella_hanedai_NWS_MAG_00004__testmultiplegenomes.RAST.CDS.2233 or Shewanella_hanedai_NWS_MAG_00004__testmultiplegenomes.RAST.CDS.590 or (Shewanella_hanedai_NWS_MAG_00004__testmultiplegenomes.RAST.CDS.2566 or Shewanella_hanedai_NWS_MAG_00004__testmultiplegenomes.RAST.CDS.1591 or Shewanella_hanedai_NWS_MAG_00004__testmultiplegenomes.RAST.CDS.2567) | -
GLYASN1c: Hydrolysis of Glycyl-L-asparagine | Glycyl-L-asparagine + Water <=> L-asparagine + Glycine | cytosol | - | Shewanella_hanedai_NWS_MAG_00004__testmultiplegenomes.RAST.CDS.2636 or Shewanella_hanedai_NWS_MAG_00004__testmultiplegenomes.RAST.CDS.590 or (Shewanella_hanedai_NWS_MAG_00004__testmultiplegenomes.RAST.CDS.889 or Shewanella_hanedai_NWS_MAG_00004__testmultiplegenomes.RAST.CDS.2104) or Shewanella_hanedai_NWS_MAG_00004__testmultiplegenomes.RAST.CDS.2233 or Shewanella_hanedai_NWS_MAG_00004__testmultiplegenomes.RAST.CDS.590 or (Shewanella_hanedai_NWS_MAG_00004__testmultiplegenomes.RAST.CDS.2567 or Shewanella_hanedai_NWS_MAG_00004__testmultiplegenomes.RAST.CDS.1591 or Shewanella_hanedai_NWS_MAG_00004__testmultiplegenomes.RAST.CDS.2566) | -
GLYASP1c: Hydrolysis of Glycyl-L-aspartate | Glycyl-L-aspartate + Water <=> L-aspartate + Glycine | cytosol | - | Shewanella_hanedai_NWS_MAG_00004__testmultiplegenomes.RAST.CDS.2636 or Shewanella_hanedai_NWS_MAG_00004__testmultiplegenomes.RAST.CDS.590 or (Shewanella_hanedai_NWS_MAG_00004__testmultiplegenomes.RAST.CDS.2104 or Shewanella_hanedai_NWS_MAG_00004__testmultiplegenomes.RAST.CDS.889) or Shewanella_hanedai_NWS_MAG_00004__testmultiplegenomes.RAST.CDS.2233 or Shewanella_hanedai_NWS_MAG_00004__testmultiplegenomes.RAST.CDS.590 or (Shewanella_hanedai_NWS_MAG_00004__testmultiplegenomes.RAST.CDS.2567 or Shewanella_hanedai_NWS_MAG_00004__testmultiplegenomes.RAST.CDS.2566 or Shewanella_hanedai_NWS_MAG_00004__testmultiplegenomes.RAST.CDS.1591) | -
GLYGLN1c: Hydrolysis of Glycyl-L-glutamine | Glycyl-L-glutamine + Water <=> L-glutamine + Glycine | cytosol | - | Shewanella_hanedai_NWS_MAG_00004__testmultiplegenomes.RAST.CDS.2636 or Shewanella_hanedai_NWS_MAG_00004__testmultiplegenomes.RAST.CDS.590 or (Shewanella_hanedai_NWS_MAG_00004__testmultiplegenomes.RAST.CDS.889 or Shewanella_hanedai_NWS_MAG_00004__testmultiplegenomes.RAST.CDS.2104) or Shewanella_hanedai_NWS_MAG_00004__testmultiplegenomes.RAST.CDS.2233 or Shewanella_hanedai_NWS_MAG_00004__testmultiplegenomes.RAST.CDS.590 or (Shewanella_hanedai_NWS_MAG_00004__testmultiplegenomes.RAST.CDS.2567 or Shewanella_hanedai_NWS_MAG_00004__testmultiplegenomes.RAST.CDS.2566 or Shewanella_hanedai_NWS_MAG_00004__testmultiplegenomes.RAST.CDS.1591) | -
GLYGLU1c: Hydrolysis of Glycyl-L-glutamate | Glycyl-L-glutamate + Water <=> L-glutamate + Glycine | cytosol | - | Shewanella_hanedai_NWS_MAG_00004__testmultiplegenomes.RAST.CDS.2636 or Shewanella_hanedai_NWS_MAG_00004__testmultiplegenomes.RAST.CDS.590 or (Shewanella_hanedai_NWS_MAG_00004__testmultiplegenomes.RAST.CDS.889 or Shewanella_hanedai_NWS_MAG_00004__testmultiplegenomes.RAST.CDS.2104) or Shewanella_hanedai_NWS_MAG_00004__testmultiplegenomes.RAST.CDS.2233 or Shewanella_hanedai_NWS_MAG_00004__testmultiplegenomes.RAST.CDS.590 or (Shewanella_hanedai_NWS_MAG_00004__testmultiplegenomes.RAST.CDS.1591 or Shewanella_hanedai_NWS_MAG_00004__testmultiplegenomes.RAST.CDS.2566 or Shewanella_hanedai_NWS_MAG_00004__testmultiplegenomes.RAST.CDS.2567) | -
GLYLEUHYDROc: Hydrolysis of Glycylleucine | Glycylleucine + Water <=> Glycine + L-leucine | cytosol | 3.4.11.2 | Shewanella_hanedai_NWS_MAG_00004__testmultiplegenomes.RAST.CDS.2636 or Shewanella_hanedai_NWS_MAG_00004__testmultiplegenomes.RAST.CDS.590 or (Shewanella_hanedai_NWS_MAG_00004__testmultiplegenomes.RAST.CDS.2104 or Shewanella_hanedai_NWS_MAG_00004__testmultiplegenomes.RAST.CDS.889) or Shewanella_hanedai_NWS_MAG_00004__testmultiplegenomes.RAST.CDS.2233 or Shewanella_hanedai_NWS_MAG_00004__testmultiplegenomes.RAST.CDS.590 or (Shewanella_hanedai_NWS_MAG_00004__testmultiplegenomes.RAST.CDS.2566 or Shewanella_hanedai_NWS_MAG_00004__testmultiplegenomes.RAST.CDS.1591 or Shewanella_hanedai_NWS_MAG_00004__testmultiplegenomes.RAST.CDS.2567) | -
GLYPHEHYc: Hydrolysis of Glycylphenylalanine | Glycylphenylalanine + Water <=> Glycine + L-phenylalanine | cytosol | 3.4.11.2, 3.4.13 | Shewanella_hanedai_NWS_MAG_00004__testmultiplegenomes.RAST.CDS.2636 or Shewanella_hanedai_NWS_MAG_00004__testmultiplegenomes.RAST.CDS.590 or (Shewanella_hanedai_NWS_MAG_00004__testmultiplegenomes.RAST.CDS.889 or Shewanella_hanedai_NWS_MAG_00004__testmultiplegenomes.RAST.CDS.2104) or Shewanella_hanedai_NWS_MAG_00004__testmultiplegenomes.RAST.CDS.2233 or Shewanella_hanedai_NWS_MAG_00004__testmultiplegenomes.RAST.CDS.590 or (Shewanella_hanedai_NWS_MAG_00004__testmultiplegenomes.RAST.CDS.2567 or Shewanella_hanedai_NWS_MAG_00004__testmultiplegenomes.RAST.CDS.2566 or Shewanella_hanedai_NWS_MAG_00004__testmultiplegenomes.RAST.CDS.1591) | -
GLYPROPRO1c: Hydrolysis of Prolylglycine | Glycylproline + Water <=> Glycine + L-proline | cytosol | 3.4.13.18 | Shewanella_hanedai_NWS_MAG_00004__testmultiplegenomes.RAST.CDS.2636 or Shewanella_hanedai_NWS_MAG_00004__testmultiplegenomes.RAST.CDS.590 or (Shewanella_hanedai_NWS_MAG_00004__testmultiplegenomes.RAST.CDS.2104 or Shewanella_hanedai_NWS_MAG_00004__testmultiplegenomes.RAST.CDS.889) or Shewanella_hanedai_NWS_MAG_00004__testmultiplegenomes.RAST.CDS.2233 or Shewanella_hanedai_NWS_MAG_00004__testmultiplegenomes.RAST.CDS.590 or (Shewanella_hanedai_NWS_MAG_00004__testmultiplegenomes.RAST.CDS.2566 or Shewanella_hanedai_NWS_MAG_00004__testmultiplegenomes.RAST.CDS.1591 or Shewanella_hanedai_NWS_MAG_00004__testmultiplegenomes.RAST.CDS.2567) | -
GLYTYR1c: Hydrolysis of Glycyl-L-tyrosine | Glycyl-L-tyrosine + Water <=> Glycine + L-tyrosine | cytosol | - | Shewanella_hanedai_NWS_MAG_00004__testmultiplegenomes.RAST.CDS.2636 or Shewanella_hanedai_NWS_MAG_00004__testmultiplegenomes.RAST.CDS.590 or (Shewanella_hanedai_NWS_MAG_00004__testmultiplegenomes.RAST.CDS.2104 or Shewanella_hanedai_NWS_MAG_00004__testmultiplegenomes.RAST.CDS.889) or Shewanella_hanedai_NWS_MAG_00004__testmultiplegenomes.RAST.CDS.2233 or Shewanella_hanedai_NWS_MAG_00004__testmultiplegenomes.RAST.CDS.590 or (Shewanella_hanedai_NWS_MAG_00004__testmultiplegenomes.RAST.CDS.2566 or Shewanella_hanedai_NWS_MAG_00004__testmultiplegenomes.RAST.CDS.1591 or Shewanella_hanedai_NWS_MAG_00004__testmultiplegenomes.RAST.CDS.2567) | -
AMPTASEGC: Gly-Cys aminopeptidase | Gly-Cys + Water => L-cysteine + Glycine | cytosol | - | Shewanella_hanedai_NWS_MAG_00004__testmultiplegenomes.RAST.CDS.2636 or Shewanella_hanedai_NWS_MAG_00004__testmultiplegenomes.RAST.CDS.590 or (Shewanella_hanedai_NWS_MAG_00004__testmultiplegenomes.RAST.CDS.2104 or Shewanella_hanedai_NWS_MAG_00004__testmultiplegenomes.RAST.CDS.889) or Shewanella_hanedai_NWS_MAG_00004__testmultiplegenomes.RAST.CDS.2233 or Shewanella_hanedai_NWS_MAG_00004__testmultiplegenomes.RAST.CDS.590 or (Shewanella_hanedai_NWS_MAG_00004__testmultiplegenomes.RAST.CDS.2567 or Shewanella_hanedai_NWS_MAG_00004__testmultiplegenomes.RAST.CDS.1591 or Shewanella_hanedai_NWS_MAG_00004__testmultiplegenomes.RAST.CDS.2566) | -

Genes: Shewanella_hanedai_NWS_MAG_00004__testmultiplegenomes.RAST.CDS.2636, Shewanella_hanedai_NWS_MAG_00004__testmultiplegenomes.RAST.CDS.590, Shewanella_hanedai_NWS_MAG_00004__testmultiplegenomes.RAST.CDS.889, Shewanella_hanedai_NWS_MAG_00004__testmultiplegenomes.RAST.CDS.2104, Shewanella_hanedai_NWS_MAG_00004__testmultiplegenomes.RAST.CDS.2233, Shewanella_hanedai_NWS_MAG_00004__testmultiplegenomes.RAST.CDS.2567, Shewanella_hanedai_NWS_MAG_00004__testmultiplegenomes.RAST.CDS.1591, Shewanella_hanedai_NWS_MAG_00004__testmultiplegenomes.RAST.CDS.2566